Molybdopterin biosynthesis in Gloeomargarita lithophora Alchichica-D10

Class: Cofactor biosynthesis. Proteins placed by automatic annotation (unreviewed entries).

Member: molybdopterin molybdotransferase (EC 2.10.1.1). Genes: moeA (GlitD10_1756, A0A1J0ADR4)
  adenylyl-molybdopterin + molybdate = Mo-molybdopterin + AMP + H(+) [RHEA:35047]
Member: GTP 3',8-cyclase (EC 4.1.99.22). Genes: moaA (GlitD10_1757, A0A1J0ADU6)
  GTP + AH2 + S-adenosyl-L-methionine = (8S)-3',8-cyclo-7,8-dihydroguanosine 5'-triphosphate + 5'-deoxyadenosine + L-methionine + A + H(+) [RHEA:49576]
Member: cyclic pyranopterin monophosphate synthase (EC 4.6.1.17); molybdenum cofactor guanylyltransferase (EC 2.7.7.77). Genes: moaC (GlitD10_1758, A0A1J0ADS4)
  (8S)-3',8-cyclo-7,8-dihydroguanosine 5'-triphosphate = cyclic pyranopterin phosphate + diphosphate [RHEA:49580]
  Mo-molybdopterin + GTP + H(+) = Mo-molybdopterin guanine dinucleotide + diphosphate [RHEA:34243]
